Organism: Actinomadura meyerae. Proteins placed by automatic annotation (unreviewed entries).

Sub-pathway: dUMP from dCTP
Step 1 of 1: dCTP deaminase (dUMP-forming) (EC 3.5.4.30). Genes: dcd (SAMN05443665_102899, A0A239MHZ2)
  dCTP + 2 H2O = dUMP + NH4(+) + diphosphate [RHEA:19205]

Sub-pathway: dUMP from dCTP (dUTP route)
Step 2 of 2: dUTP diphosphatase (EC 3.6.1.23). Genes: dut (SAMN05443665_100750, A0A239GA83)
  dUTP + H2O = dUMP + diphosphate + H(+) [RHEA:10248]

Pathway: dUMP biosynthesis (pyrimidine metabolism) in Actinomadura meyerae.
